Organism: Arachis hypogaea

Inferred computationally, by protein orthology, from the curated rice pathway; names of forms and residue numbers follow that pathway's proteins.

Steps in order:

Step 1. Glucosamine-phosphate N-acetyltransferase
Inputs: Ac-CoA + GlcN6P
Outputs: CoA-SH + AcGlcN6P
Compartment: cytosol
Catalysed by: glucosamine 6-phosphate N-acetyltransferase, glucosamine 6-phosphate N-acetyltransferase activity (EC 2.3.1.4)
Where:
  Ac-CoA = acetyl-CoA(4-)
  GlcN6P = alpha-D-glucosamine 6-phosphate(1-)
  CoA-SH = coenzyme A(4-)
  AcGlcN6P = N-acetyl-D-glucosamine 6-phosphate(2-)
  glucosamine 6-phosphate N-acetyltransferase = any of LOC112696704, Homologues of glucosamine 6-phosphate N-acetyltransferase (LOC_Os02g48650.1)
  Homologues of glucosamine 6-phosphate N-acetyltransferase (LOC_Os02g48650.1) = any of LOC112696704, LOC112754524
Next: step 2

Step 2. Phosphoacetylglucosamine mutase
Inputs: AcGlcN6P
Outputs: AcGlcN1P
Compartment: cytosol
Catalysed by: Homologues of phosphoacetylglucosamine mutase (LOC_OS07G09720.1), phosphoacetylglucosamine mutase activity (EC 5.4.2.3)
Where:
  AcGlcN1P = N-acetyl-alpha-D-glucosamine 1-phosphate(2-)
  Homologues of phosphoacetylglucosamine mutase (LOC_OS07G09720.1) = any of arahy.Tifrunner.gnm2.ann2.Ah05g053500, arahy.Tifrunner.gnm2.ann2.Ah15g053500

Members (4): LOC112696704, LOC112754524, arahy.Tifrunner.gnm2.ann2.Ah05g053500, arahy.Tifrunner.gnm2.ann2.Ah15g053500

Pathway: UDP-N-acetylgalactosamine biosynthesis
Plant Reactome R-AHY-1119386; GO: UDP-N-acetylgalactosamine biosynthetic process (GO:0019277)

Part of: Secondary metabolism